Unassigned in Lachnospiraceae nov ERR2221263
Subsystem of AGORA2 Lachnospiraceae nov ERR2221263, a genome-scale metabolic model of Lachnospiraceae nov ERR2221263, version 2.01. It holds 4 reactions and 5 genes.
Reactions are grouped by the subsystem they have in other AGORA2 strains.

- H+ + Oxaloacetate -> CO2 + Pyruvate in the cytoplasm. Oxaloacetate Decarboxylase (EC 1.1.1.38, 1.1.1.40, 4.1.1.-, 4.1.1.3), encoded by ERR2221263.contigs.RAST.CDS.1515 or ERR2221263.contigs.RAST.CDS.1517 or ERR2221263.contigs.RAST.CDS.1516. KEGG R00219; MetaNetX MNXR102097.
- ATP + D-glycerate -> 3-Phospho-D-glycerate + ADP + H+ in the cytoplasm. ATP:(R)-Glycerate 3-Phosphotransferase Ec:2.7.1.31, encoded by ERR2221263.contigs.RAST.CDS.2089. MetaNetX MNXR2756.
- Isocitrate + NADP+ <-> oxalatosuccinate(3-) + H+ + NADPH in the cytoplasm. Isocitrate:NADP+ Oxidoreductase (Decarboxylating) Ec:1.1.1.42, encoded by ERR2221263.contigs.RAST.CDS.1027. KEGG R01899; MetaNetX MNXR105340.
- oxalatosuccinate(3-) + H+ -> 2-Oxoglutarate + CO2 in the cytoplasm. Oxalosuccinate:NADP+ Oxidoreductase (Decarboxylating) Ec:1.1.1.42, encoded by ERR2221263.contigs.RAST.CDS.1027. KEGG R00268; MetaNetX MNXR105305.